AGORA2 Hafnia alvei BIDMC 31: Glycolysis/gluconeogenesis
Organism: Hafnia alvei BIDMC 31
36 reactions and 59 genes.
Reactions are grouped by the subsystem they have in other AGORA2 strains.

reaction | equation | compartment | EC | gene rule | PMID
6PHBG: 6-phospho-beta-glucosidase | H2O + Salicin 6-phosphate => 2-(Hydroxymethyl)phenol + D-Glucose 6-phosphate | cytoplasm | 3.2.1.86 | g.209992.CDS.2840 or g.209992.CDS.2556 or g.209992.CDS.1776 or g.209992.CDS.3323 or g.209992.CDS.908 or g.209992.CDS.4656 or g.209992.CDS.2617 | -
G6PI: alpha-D-Glucose 6-phosphate ketol-isomerase | D-Glucose 6-phosphate <=> beta-D-glucose 6-phosphate | cytoplasm | 5.3.1.9 | g.209992.CDS.4766 | -
G6PI3: beta-D-Glucose 6-phosphate ketol-isomerase | beta-D-glucose 6-phosphate <=> D-Fructose 6-phosphate | cytoplasm | 5.3.1.9 | g.209992.CDS.4766 | -
PFK: Phosphofructokinase | ATP + D-Fructose 6-phosphate => ADP + D-Fructose 1,6-bisphosphate + H+ | cytoplasm | 2.7.1.11 | g.209992.CDS.2553 or g.209992.CDS.4225 or g.209992.CDS.4370 | -
FBA: Fructose-Bisphosphate Aldolase | D-Fructose 1,6-bisphosphate <=> Dihydroxyacetone phosphate + Glyceraldehyde 3-phosphate | cytoplasm | 4.1.2.13 | g.209992.CDS.3825 or g.209992.CDS.942 or g.209992.CDS.2599 | -
TPI: Triose-Phosphate Isomerase | Dihydroxyacetone phosphate <=> Glyceraldehyde 3-phosphate | cytoplasm | 5.3.1.1 | g.209992.CDS.4356 or g.209992.CDS.4610 or g.209992.CDS.1124 | -
GAPD: Glyceraldehyde-3-Phosphate Dehydrogenase | Glyceraldehyde 3-phosphate + NAD+ + phosphate <=> 3-Phospho-D-glyceroyl phosphate + H+ + NADH | cytoplasm | 1.2.1.12, 1.2.1.59 | g.209992.CDS.1486 or g.209992.CDS.1712 | -
ACYP: Acylphosphatase | 3-Phospho-D-glyceroyl phosphate + H2O => 3-Phospho-D-glycerate + H+ + phosphate | cytoplasm | 3.6.1.7 | g.209992.CDS.1395 | -
PGK: Phosphoglycerate Kinase | 3-Phospho-D-glycerate + ATP <=> 3-Phospho-D-glyceroyl phosphate + ADP | cytoplasm | 2.7.2.3 | g.209992.CDS.3990 | -
PGM: Phosphoglycerate Mutase | D-Glycerate 2-phosphate <=> 3-Phospho-D-glycerate | cytoplasm | 5.4.2.1, 5.4.2.11, 5.4.2.12 | g.209992.CDS.1822 or g.209992.CDS.696 or g.209992.CDS.580 or g.209992.CDS.4663 | -
FBP: Fructose-Bisphosphatase | D-Fructose 1,6-bisphosphate + H2O => D-Fructose 6-phosphate + phosphate | cytoplasm | 3.1.3.11 | g.209992.CDS.4079 or g.209992.CDS.4345 or g.209992.CDS.2875 | -
PGI: Glucose-6-Phosphate Isomerase | D-Glucose 6-phosphate <=> D-Fructose 6-phosphate | cytoplasm | 5.3.1.9 | g.209992.CDS.4766 | -
PGMT: Phosphoglucomutase | D-Glucose 1-phosphate <=> D-Glucose 6-phosphate | cytoplasm | 5.4.2.2, 5.4.2.5, 5.4.2.8 | g.209992.CDS.980 | -
6PHBG2: Salicin 6 phosphate glucohydrolase | H2O + Salicin 6-phosphate => 2-(Hydroxymethyl)phenol + beta-D-glucose 6-phosphate | cytoplasm | 3.2.1.86 | g.209992.CDS.3639 or g.209992.CDS.2617 or g.209992.CDS.4656 or g.209992.CDS.3323 or g.209992.CDS.908 or g.209992.CDS.2556 or g.209992.CDS.1776 or g.209992.CDS.2840 or g.209992.CDS.2840 or g.209992.CDS.2556 or g.209992.CDS.1776 or g.209992.CDS.4656 or g.209992.CDS.3323 or g.209992.CDS.908 or g.209992.CDS.2617 | -
AB6PGH: Arbutin 6-phosphate glucohydrolase | Arbutin 6-phosphate + H2O => D-Glucose 6-phosphate + Hydroquinone | cytoplasm | 3.2.1.86 | g.209992.CDS.2840 or g.209992.CDS.2556 or g.209992.CDS.1776 or g.209992.CDS.3323 or g.209992.CDS.4656 or g.209992.CDS.908 or g.209992.CDS.2617 | -
AB6PGH2: Arbutin 6-phosphate glucohydrolase | Arbutin 6-phosphate + H2O => beta-D-glucose 6-phosphate + Hydroquinone | cytoplasm | 3.2.1.86 | g.209992.CDS.3639 or g.209992.CDS.2840 or g.209992.CDS.1776 or g.209992.CDS.2556 or g.209992.CDS.908 or g.209992.CDS.3323 or g.209992.CDS.4656 or g.209992.CDS.2617 or g.209992.CDS.908 or g.209992.CDS.3323 or g.209992.CDS.4656 or g.209992.CDS.2617 or g.209992.CDS.2840 or g.209992.CDS.1776 or g.209992.CDS.2556 | -
ALCD2x: alcohol dehydrogenase (ethanol) | Ethanol + NAD+ <=> Acetaldehyde + H+ + NADH | cytoplasm | 1.1.1.1, 1.1.1.71 | g.209992.CDS.4894 or g.209992.CDS.2039 or g.209992.CDS.1912 or g.209992.CDS.1716 or g.209992.CDS.4716 or g.209992.CDS.4716 or g.209992.CDS.1716 or g.209992.CDS.1912 or g.209992.CDS.4894 or g.209992.CDS.2039 | -
ALDD2x: Aldehyde Dehydrogenase (Acetaldehyde, NAD) | Acetaldehyde + H2O + NAD+ => Acetate + 2 H+ + NADH | cytoplasm | 1.2.1.3, 1.2.1.5 | g.209992.CDS.405 or g.209992.CDS.3092 | -
ACS: Acetyl Coenzyme A Synthetase | Acetate + ATP + CoA => Acetyl-CoA + AMP + Diphosphate | cytoplasm | 6.2.1.1 | g.209992.CDS.4464 or g.209992.CDS.4896 | -
PDHbr: pyruvate dehydrogenase (dihydrolipoamide) reversible | S-Acetyldihydrolipoamide + CoA <=> Acetyl-CoA + dihydrolipoamide | cytoplasm | 2.3.1.12 | g.209992.CDS.243 or g.209992.CDS.283 | -
PDHc: pyruvate dehydrogenase (dihydrolipoamide dehydrogenase) | dihydrolipoamide + NAD+ => H+ + lipoamide + NADH | cytoplasm | 1.8.1.4 | g.209992.CDS.665 | -
THMPPC: Thiamin diphosphate carboxylase | Acetaldehyde + Thiamine diphosphate <=> Hydroxy ethyl Thiamin diphosphate | cytoplasm | - | g.209992.CDS.2088 or g.209992.CDS.2088 | -
BGLA1: 6-phospho-beta-glucosidase | 6-Phospho-beta-D-glucosyl-(1,4)-D-glucose + H2O => D-Glucose 6-phosphate + D-glucose | cytoplasm | 3.2.1.86 | g.209992.CDS.2617 or g.209992.CDS.908 or g.209992.CDS.3323 or g.209992.CDS.4656 or g.209992.CDS.1776 or g.209992.CDS.2556 or g.209992.CDS.2840 or g.209992.CDS.2840 or g.209992.CDS.1776 or g.209992.CDS.2556 or g.209992.CDS.4656 or g.209992.CDS.3323 or g.209992.CDS.908 or g.209992.CDS.2617 | -
GALM1r: aldose 1-epimerase (glucose), reversible | beta D-glucose <=> D-glucose | cytoplasm | 5.1.3.3 | g.209992.CDS.257 | -
HEX1: Hexokinase (D-Glucose:ATP) | ATP + D-glucose => ADP + D-Glucose 6-phosphate + H+ | cytoplasm | 2.7.1.1, 2.7.1.2 | g.209992.CDS.4147 or g.209992.CDS.2327 | -
ENO: Enolase | D-Glycerate 2-phosphate <=> H2O + Phosphoenolpyruvate | cytoplasm | 4.2.1.11 | g.209992.CDS.3612 or g.209992.CDS.2038 | -
PYK: Pyruvate Kinase | ADP + H+ + Phosphoenolpyruvate => ATP + Pyruvate | cytoplasm | 2.7.1.40 | g.209992.CDS.2399 or g.209992.CDS.2757 | -
LDH_L: L-Lactate Dehydrogenase | L-lactate + NAD+ <=> H+ + NADH + Pyruvate | cytoplasm | 1.1.1.27 | g.209992.CDS.2784 or g.209992.CDS.4995 or g.209992.CDS.1225 or g.209992.CDS.2784 or g.209992.CDS.4995 or g.209992.CDS.1225 | -
PPS: phosphoenolpyruvate synthase | ATP + H2O + Pyruvate => AMP + 2 H+ + Phosphoenolpyruvate + phosphate | cytoplasm | 2.7.9.2 | g.209992.CDS.2482 | -
FRUK: fructose-1-phosphate kinase | ATP + D-Fructose 1-phosphate => ADP + D-Fructose 1,6-bisphosphate + H+ | cytoplasm | 2.7.1.56 | (g.209992.CDS.2917 and unknown gene) or g.209992.CDS.519 | -
G1PPi: Glucose-1-phosphatase, irreversible | D-Glucose 1-phosphate + H2O => D-glucose + phosphate | cytoplasm | - | g.209992.CDS.1915 | -
GLGC: glucose-1-phosphate adenylyltransferase | ATP + D-Glucose 1-phosphate + H+ => ADP alpha-D-glucoside(2-) + Diphosphate | cytoplasm | 2.7.7.27 | g.209992.CDS.3807 and unknown gene | -
HEXb: ATPD-glucose 6-phosphotransferase | ATP + beta D-glucose => ADP + beta-D-glucose 6-phosphate + H+ | cytoplasm | 2.7.1.1 | g.209992.CDS.2327 or g.209992.CDS.4147 | -
PEPCK: Phosphoenolpyruvate Carboxykinase (GTP) | GTP + Oxaloacetate => CO2 + GDP + Phosphoenolpyruvate | cytoplasm | 4.1.1.32 | g.209992.CDS.4207 | -
PFK_2: Phosphofructokinase | ATP + D-Tagatose 6-phosphate => ADP + H+ + D-Tagatose 1,6-biphosphate | cytoplasm | 2.7.1.11 | (g.209992.CDS.2917 and unknown gene) or g.209992.CDS.4225 or g.209992.CDS.4370 or g.209992.CDS.519 | -
r0392: D-Glyceraldehyde:NAD+ Oxidoreductase Ec:1.2.1.3 | D-Glyceraldehyde + H2O + NAD+ <=> D-glycerate + 2 H+ + NADH | cytoplasm | 1.2.1.3 | g.209992.CDS.3092 or g.209992.CDS.405 | -